A KEGG organism pathway
Organism: Phalaenopsis equestris (Eukaryotes > Plants > Monocots > Orchid family)
The steps and any description are KEGG's general ones. This genome's genes are matched to them by orthology.

Reactions
dTDP-glucose => dTDP-4-oxo-6-deoxy-D-glucose. dTDP-glucose <=> dTDP-4-oxo-6-deoxy-D-glucose + H2O (R06513, EC 4.2.1.46). Catalysed by dTDP-glucose 4,6-dehydratase: 110023059.
dTDP-4-oxo-6-deoxy-D-glucose => dTDP-L-rhamnose. dTDP-L-rhamnose + NADP+ <=> dTDP-4-oxo-6-deoxy-D-glucose + NADPH + H+ (R08935, EC 1.1.1.-). Catalysed by 3,5-epimerase/4-reductase: 110039075.

This pathway is Polyketide sugar unit biosynthesis - Phalaenopsis equestris.
KEGG pathway peq00523
Class: Metabolism > Metabolism of terpenoids and polyketides
